# Cell cycle organisation > mitosis and meiosis > metaphase to anaphase transition > Anaphase-Promoting Complex/Cyclosome (APC/C)-dependent ubiquitination > APC/C E3 ubiquitin protein ligase complex > catalytic core subcomplex > component APC10

Organism: Oryza sativa ssp. indica
Source: MapMan bin assignment (PLAZA 5.0)

Genes assigned to this bin (1):
- OsR498G0511401700.01

Identifier: 13.3.3.1.1.3.2
Parent bin: Cell cycle organisation > mitosis and meiosis > metaphase to anaphase transition > Anaphase-Promoting Complex/Cyclosome (APC/C)-dependent ubiquitination > APC/C E3 ubiquitin protein ligase complex > catalytic core subcomplex
